Organism: Coffea canephora
Source: MapMan bin assignment (PLAZA 5.0)

Complexes (47):
Cc00_g02300, Cc00_g08650, Cc00_g10510, Cc00_g13820, Cc01_g08890, Cc01_g11360, Cc01_g17210, Cc01_g18540, Cc02_g00220, Cc02_g01470, Cc02_g03040, Cc02_g09590, Cc02_g12540, Cc02_g17400, Cc02_g20660, Cc02_g34600, Cc03_g00180, Cc03_g04960, Cc03_g05090, Cc03_g06480, Cc03_g07440, Cc03_g11050, Cc03_g14490, Cc04_g00990, Cc04_g11820,
Cc04_g14980, Cc05_g04930, Cc05_g06440, Cc05_g14390, Cc06_g03780, Cc06_g06680, Cc06_g07150, Cc06_g09300, Cc06_g09310, Cc06_g15310, Cc07_g01430, Cc07_g03640, Cc07_g09710, Cc08_g00070, Cc08_g00470, Cc08_g01500, Cc08_g03240, Cc09_g06300, Cc10_g15500, Cc10_g16110, Cc11_g12230, Cc11_g12620

Regulation (8):
Cc03_g13150, Cc02_g05770, Cc05_g12070, Cc02_g06390, Cc11_g16290, Cc06_g00640, Cc07_g11860, Cc06_g01210

MapMan bin: Vesicle trafficking > post-Golgi trafficking > target membrane fusion
Identifier: 22.3.5
Parent bin: Vesicle trafficking > post-Golgi trafficking
Child terms with annotated genes: Vesicle trafficking > post-Golgi trafficking > target membrane fusion > membrane fusion complexes (47); Vesicle trafficking > post-Golgi trafficking > target membrane fusion > regulation (8)
